MapMan bin: RNA processing > pre-mRNA splicing > U2-type-intron-specific major spliceosome > U5 small nuclear ribonucleoprotein particle (snRNP) > protein factor (snRNP40/U5-40kDa)
Species: Triticum turgidum
Database: MapMan bin assignment (PLAZA 5.0)
Identifier: 16.2.1.4.3
Parent bin: RNA processing > pre-mRNA splicing > U2-type-intron-specific major spliceosome > U5 small nuclear ribonucleoprotein particle (snRNP)

Genes assigned to this bin (2):
- TRITD7Bv1G210830
- TRITD7Av1G261060
